# Cellular respiration > oxidative phosphorylation > cytochrome c reductase complex > QCR9 component

Organism: Cyanidioschyzon merolae
Source: MapMan bin assignment (Mercator4 X4, Ensembl Plants 39)

Genes assigned to this bin (1):
- CYME_CMD048C (cytochrome c reductase subunit 9(X))

Identifier: 2.4.3.8
Parent bin: Cellular respiration > oxidative phosphorylation > cytochrome c reductase complex
